# Cell cycle organisation > mitosis and meiosis > meiotic recombination > meiotic crossover > class II interference-insensitive crossover pathway > MUS81-independent pathway > endonuclease (FAN1)

Organism: Trifolium pratense
Source: MapMan bin assignment (PLAZA 5.0)

Genes assigned to this bin (2):
- TPR.G22177
- TPR.G2943

Identifier: 13.3.5.5.2.2.1
Parent bin: Cell cycle organisation > mitosis and meiosis > meiotic recombination > meiotic crossover > class II interference-insensitive crossover pathway > MUS81-independent pathway
